AGORA2 Edwardsiella tarda 080813: Pyrimidine catabolism
Organism: Edwardsiella tarda 080813
12 reactions and 7 genes.

- cytosine + H2O + H+ -> Ammonium + uracil in the cytosol. Cytosine Deaminase (EC 3.5.4.1), encoded by ETEE_RS06515.
- phosphate + Uridine <-> alpha-D-Ribose 1-phosphate + uracil in the cytosol. Pyrimidine-Nucleoside Phosphorylase (Uracil) (EC 2.4.2.2, 2.4.2.3), encoded by udp.
- dUTP + H2O -> dUMP + H+ + Diphosphate in the cytosol. DUTP Diphosphatase (EC 3.6.1.-, 3.6.1.23, 3.6.1.9), encoded by dut.
- dUMP + H2O -> Deoxyuridine + phosphate in the cytosol. 5-Nucleotidase (dUMP) (EC 3.1.3.5, 3.1.3.89), encoded by ushA or surE.
- 5-Methylcytosine + H2O + H+ -> Ammonium + Thymine in the cytosol. 5-Methylcytosine aminohydrolase (EC 3.5.4.1), encoded by ETEE_RS06515.
- phosphate + Thymidine <-> 2-Deoxy-D-ribose 1-phosphate + Thymine in the cytosol. Thymidine Phosphorylase (EC 2.4.2.2, 2.4.2.4), encoded by deoA.
- H2O + UMP -> phosphate + Uridine in the cytosol. 5-Nucleotidase (UMP) (EC 3.1.3.5), encoded by ushA.
- dCMP + H2O -> Deoxycytidine + phosphate in the cytosol. 5-Nucleotidase (dCMP) (EC 3.1.3.5, 3.1.3.89), encoded by ushA.
- Deoxycytidine + H2O + H+ -> Deoxyuridine + Ammonium in the cytosol. Deoxycytidine Deaminase (EC 3.5.4.5), encoded by cdd.
- CMP + H2O -> Cytidine + phosphate in the cytosol. 5-Nucleotidase (CMP) (EC 3.1.3.5, 3.1.3.91), encoded by ushA.
- Cytidine + H2O + H+ -> Ammonium + Uridine in the cytosol. Cytidine Deaminase (EC 3.5.4.5), encoded by cdd.
- dTMP + H2O -> phosphate + Thymidine in the cytosol. 5-Nucleotidase (dTMP) (EC 3.1.3.35, 3.1.3.5, 3.1.3.89), encoded by ushA.

Genes: ETEE_RS06515, cdd, dut, ushA, surE, udp, deoA